Aminosugar metabolism in Frisingicoccus caecimuris DSM 28559
Subsystem of AGORA2 Frisingicoccus caecimuris DSM 28559, a genome-scale metabolic model of Frisingicoccus caecimuris DSM 28559, version 2.01. It holds 12 reactions and 12 genes.

reaction | equation | compartment | EC | gene rule | PMID
N-Acetylneuraminate lyase | N-acetylneuraminate => N-acetyl-D-mannosamine + Pyruvate | cytosol | 4.1.3.3 | Frisingicoccus_caecimuris_DSM_28559__.RAST.CDS.257 | -
N-Acetyl-D-Mannosamine Kinase | N-acetyl-D-mannosamine + ATP => N-acetyl-D-mannosamine 6-phosphate(2-) + ADP + H+ | cytosol | 2.7.1.60 | Frisingicoccus_caecimuris_DSM_28559__.RAST.CDS.266 | -
N-acetylmannosamine 6-phosphate epimerase | N-acetyl-D-mannosamine 6-phosphate(2-) <=> N-acetyl-D-glucosamine 6-phosphate(2-) | cytosol | 5.1.3.9 | Frisingicoccus_caecimuris_DSM_28559__.RAST.CDS.267 | -
N-Acetylglucosamine-6-Phosphate Deacetylase | N-acetyl-D-glucosamine 6-phosphate(2-) + H2O => Acetate + D-Glucosamine 6-phosphate | cytosol | 3.5.1.25 | Frisingicoccus_caecimuris_DSM_28559__.RAST.CDS.255 | -
Glucosamine-6-Phosphate Deaminase | D-Glucosamine 6-phosphate + H2O => D-Fructose 6-phosphate + Ammonium | cytosol | 3.5.99.6 | Frisingicoccus_caecimuris_DSM_28559__.RAST.CDS.268 | -
Glutamine-Fructose-6-Phosphate Transaminase | D-Fructose 6-phosphate + L-glutamine => D-Glucosamine 6-phosphate + L-glutamate | cytosol | 2.6.1.16 | Frisingicoccus_caecimuris_DSM_28559__.RAST.CDS.1398 | -
UDP-N-Acetylglucosamine Diphosphorylase | N-Acetyl-D-glucosamine 1-phosphate + H+ + UTP => Diphosphate + UDP-N-acetyl-alpha-D-glucosamine(2-) | cytosol | 2.7.7.23 | unknown gene and Frisingicoccus_caecimuris_DSM_28559__.RAST.CDS.1399 | -
UDP-N-acetylglucosamine 2-epimerase | UDP-N-acetyl-alpha-D-glucosamine(2-) <=> UDP-N-acetyl-D-mannosamine | cytosol | 5.1.3.14 | - | -
beta-1,4-N-acetylmannosaminyltransferase | UDP-N-acetyl-D-mannosamine + Undecaprenyl diphospho N-acetyl-glucosamine <=> N-Acetyl-beta-D-mannosaminyl-1,4-N-acetyl-D- glucosaminyldiphosphoundecaprenol + H+ + UDP | cytosol | 2.4.1.187 | - | -
UDP-N-Acetylglucosamine 4-Epimerase | UDP-N-acetyl-alpha-D-glucosamine(2-) <=> UDP-N-acetyl-D-galactosamine(2-) | cytosol | 5.1.3.7 | Frisingicoccus_caecimuris_DSM_28559__.RAST.CDS.243 or Frisingicoccus_caecimuris_DSM_28559__.RAST.CDS.2703 | -
UDP-N-acetylglucosamine 1-carboxyvinyltransferase (EC 2.5.1.7) | Phosphoenolpyruvate + UDP-N-acetyl-alpha-D-glucosamine(2-) <=> phosphate + UDP-N-acetyl-3-O-(1-carboxyvinyl)-D-glucosamine | cytosol | 2.5.1.7 | Frisingicoccus_caecimuris_DSM_28559__.RAST.CDS.988 or Frisingicoccus_caecimuris_DSM_28559__.RAST.CDS.1535 | -
UDPgalactopyranose mutase | UDP-D-galactose(2-) => UDP-D-galacto-1,4-furanose | cytosol | 5.4.99.9 | Frisingicoccus_caecimuris_DSM_28559__.RAST.CDS.1839 | -

Genes: Frisingicoccus_caecimuris_DSM_28559__.RAST.CDS.257, Frisingicoccus_caecimuris_DSM_28559__.RAST.CDS.255, Frisingicoccus_caecimuris_DSM_28559__.RAST.CDS.267, Frisingicoccus_caecimuris_DSM_28559__.RAST.CDS.266, Frisingicoccus_caecimuris_DSM_28559__.RAST.CDS.268, Frisingicoccus_caecimuris_DSM_28559__.RAST.CDS.1398, Frisingicoccus_caecimuris_DSM_28559__.RAST.CDS.243, Frisingicoccus_caecimuris_DSM_28559__.RAST.CDS.2703, Frisingicoccus_caecimuris_DSM_28559__.RAST.CDS.988, Frisingicoccus_caecimuris_DSM_28559__.RAST.CDS.1535, Frisingicoccus_caecimuris_DSM_28559__.RAST.CDS.1399, Frisingicoccus_caecimuris_DSM_28559__.RAST.CDS.1839